Organism: Natrinema saccharevitans. Proteins placed by automatic annotation (unreviewed entries).

Sub-pathway: 4-methyl-5-(2-phosphoethyl)-thiazole from 5-(2-hydroxyethyl)-4-methylthiazole
Step 1 of 1: hydroxyethylthiazole kinase (EC 2.7.1.50). Genes: thiM (A6E15_15415, A0A1S8B0D6)
  5-(2-hydroxyethyl)-4-methylthiazole + ATP = 4-methyl-5-(2-phosphooxyethyl)-thiazole + ADP + H(+) [RHEA:24212]

Sub-pathway: thiamine phosphate from 4-amino-2-methyl-5-diphosphomethylpyrimidine and 4-methyl-5-(2-phosphoethyl)-thiazole
Step 1 of 1: thiamine phosphate synthase (EC 2.5.1.3). Genes: thiE (A6E15_15420, A0A1S8AZQ0)
  2-(2-carboxy-4-methylthiazol-5-yl)ethyl phosphate + 4-amino-2-methyl-5-(diphosphooxymethyl)pyrimidine + 2 H(+) = thiamine phosphate + CO2 + diphosphate [RHEA:47848]
  4-methyl-5-(2-phosphooxyethyl)-thiazole + 4-amino-2-methyl-5-(diphosphooxymethyl)pyrimidine + H(+) = thiamine phosphate + diphosphate [RHEA:22328]
  2-[(2R,5Z)-2-carboxy-4-methylthiazol-5(2H)-ylidene]ethyl phosphate + 4-amino-2-methyl-5-(diphosphooxymethyl)pyrimidine + 2 H(+) = thiamine phosphate + CO2 + diphosphate [RHEA:47844]

Sub-pathway: thiamine diphosphate from thiamine phosphate
Step 1 of 1: thiamine-phosphate kinase (EC 2.7.4.16). Genes: thiL (A6E15_01025, A0A1S8ASG3)
  thiamine phosphate + ATP = thiamine diphosphate + ADP [RHEA:15913]

Not placed at a step:
Member: tRNA uracil 4-sulfurtransferase (EC 2.8.1.4). Genes: thiI (A6E15_09515, A0A1S8AWP0)
  [ThiI sulfur-carrier protein]-S-sulfanyl-L-cysteine + a uridine in tRNA + 2 reduced [2Fe-2S]-[ferredoxin] + ATP + H(+) = [ThiI sulfur-carrier protein]-L-cysteine + a 4-thiouridine in tRNA + 2 oxidized [2Fe-2S]-[ferredoxin] + AMP + diphosphate [RHEA:24176]
  [ThiS sulfur-carrier protein]-C-terminal Gly-Gly-AMP + S-sulfanyl-L-cysteinyl-[cysteine desulfurase] + AH2 = [ThiS sulfur-carrier protein]-C-terminal-Gly-aminoethanethioate + L-cysteinyl-[cysteine desulfurase] + A + AMP + 2 H(+) [RHEA:43340]
Member: phosphomethylpyrimidine synthase (EC 4.1.99.17). Genes: thiC (A6E15_12355, A0A1S8AY07)
  5-amino-1-(5-phospho-beta-D-ribosyl)imidazole + S-adenosyl-L-methionine = 4-amino-2-methyl-5-(phosphooxymethyl)pyrimidine + CO + 5'-deoxyadenosine + formate + L-methionine + 3 H(+) [RHEA:24840]
Member: sulfide-dependent adenosine diphosphate thiazole synthase (EC 2.4.2.59). Genes: thi4 (A6E15_11270, A0A1S8AY28)
  hydrogen sulfide + glycine + NAD(+) = ADP-5-ethyl-4-methylthiazole-2-carboxylate + nicotinamide + 3 H2O + H(+) [RHEA:55704]

Pathway: thiamine diphosphate biosynthesis (cofactor biosynthesis) in Natrinema saccharevitans.
